Protein export - Georgenia yuyongxinii
KEGG pathway gyu03060
Organism: Georgenia yuyongxinii (Prokaryotes > Bacteria > Actinomycetota > Georgenia)
Derived from the reference map by orthology, which does not show that the pathway is active here.
Class: Genetic Information Processing > Folding, sorting and degradation

Genes
  secY (FE374_15745): preprotein translocase subunit SecY [K03076]
  secE (FE374_15995): preprotein translocase subunit SecE [K03073]
  secG (FE374_07730): preprotein translocase subunit SecG [K03075]
  secD (FE374_08870): protein translocase subunit SecD [K03072]
  secF (FE374_08875): protein translocase subunit SecF [K03074]
  yajC (FE374_08865): preprotein translocase subunit YajC [K03210]
  yidC (FE374_18980): membrane protein insertase YidC [K03217]
  secA (FE374_13730): preprotein translocase subunit SecA [K03070; EC 7.4.2.8]
  FE374_06045: signal recognition particle protein [K03106; EC 3.6.5.4]
  ffs (FE374_01875): signal recognition particle sRNA small type [K01983]
  ftsY (FE374_06025): signal recognition particle-docking protein FtsY [K03110]
  arsA (FE374_10205): arsenical pump-driving ATPase [K01551; EC 7.3.2.7, 7.3.-.-]
  tatA (FE374_09775): twin-arginine translocase TatA/TatE family subunit [K03116]
  FE374_04995: preprotein translocase subunit TatB [K03117]
  tatC (FE374_09770): twin-arginine translocase subunit TatC [K03118]
  lepB (FE374_01845): signal peptidase I [K03100; EC 3.4.21.89]
  lepB (FE374_06110): signal peptidase I [K03100; EC 3.4.21.89]
  lspA (FE374_06630): signal peptidase II [K03101; EC 3.4.23.36]
  FE374_02915: signal peptidase I [K13280; EC 3.4.21.89]
